Glycine and Serine Metabolism in Paludibacterium yongneupense DSM 18731
Subsystem of EMBL GEMs Paludibacterium yongneupense DSM 18731, a genome-scale metabolic model of Paludibacterium yongneupense DSM 18731. It holds 10 reactions and 15 genes.
The model file names no subsystems; reactions are grouped by the subsystem or pathway that their identifiers have in BiGG, VMH, KEGG or MetaCyc, so a group may be only a fragment of its pathway.

1. D-serine dehydrogenase (DSERDHr)
   NADP+ + D-Serine ⇌ 2-Aminomalonate semialdehyde + H+ + NADPH  (cytosol)
   Genes: WP_028536347.1

2. L-serine dehydrogenase (LSERDHr), EC 1.1.1.276
   NADP+ + L-Serine ⇌ 2-Aminomalonate semialdehyde + H+ + NADPH  (cytosol)
   Genes: WP_028535864.1 or WP_028536347.1

3. Glycerate kinase (GLYCK2), EC 2.7.1.31
   ATP + (R)-Glycerate → D-Glycerate 2-phosphate + ADP + H+  (cytosol)
   Genes: WP_084637530.1

4. Phosphoglycerate dehydrogenase (PGCD), EC 1.1.1.95
   3-Phospho-D-glycerate + NAD+ → 3-Phosphohydroxypyruvate + H+ + NADH  (cytosol)
   Genes: WP_084637483.1

5. Phosphoserine transaminase (PSERT), EC 2.6.1.52
   3-Phosphohydroxypyruvate + L-Glutamate → 2-Oxoglutarate + O-Phospho-L-serine  (cytosol)
   Genes: WP_028535641.1

6. Phosphoserine phosphatase (L-serine) (PSP_L), EC 3.1.3.3
   H2O + O-Phospho-L-serine → Phosphate + L-Serine  (cytosol)
   Genes: WP_028534966.1 or WP_036665981.1

7. Glycine hydroxymethyltransferase, reversible (GHMT2r), EC 2.1.2.1
   L-Serine + 5,6,7,8-Tetrahydrofolate ⇌ Glycine + H2O + 5,10-Methylenetetrahydrofolate  (cytosol)
   Genes: WP_028536540.1 or WP_028536968.1

8. Glycine C-acetyltransferase (GLYAT), EC 2.3.1.37
   Acetyl-CoA + Glycine ⇌ L-2-Amino-3-oxobutanoate + CoA  (cytosol)
   Genes: WP_028535552.1 or WP_036665131.1

9. L-serine deaminase (SERD_L), EC 4.3.1.19
   L-Serine → Ammonium + Pyruvate  (cytosol)
   Genes: WP_028536448.1 or WP_028536541.1 or WP_051229555.1

10. L-threonine dehydrogenase (THRD), EC 1.1.1.103
   NAD+ + L-Threonine → L-2-Amino-3-oxobutanoate + H+ + NADH  (cytosol)
   Genes: WP_028535551.1